Propanoate degradation in Vitreoscilla filiformis

Class: Organic acid metabolism. Proteins placed by automatic annotation (unreviewed entries).

Member: aconitate hydratase (EC 4.2.1.3); 2-methylisocitrate dehydratase (EC 4.2.1.99). Genes: VITFI_CDS2970 (A0A221KIT0)
  citrate = D-threo-isocitrate [RHEA:10336]
  (2S,3R)-3-hydroxybutane-1,2,3-tricarboxylate = 2-methyl-cis-aconitate + H2O [RHEA:17941]
